AGORA2 Proteus mirabilis AOUC 001: Fatty acid synthesis
Organism: Proteus mirabilis AOUC 001
119 reactions and 13 genes.
Reactions are grouped by the subsystem they have in other AGORA2 strains.

- H+ + NADH + trans-Dec-2-enoyl-[acyl-carrier protein] → Decanoyl-ACP (n-C10:0ACP) + NAD+ in the cytoplasm. enoyl-[acyl-carrier-protein] reductase (NADH) (n-C10:0) (EC 1.3.1.9), encoded by Proteus_mirabilis_AOUC_001__.RAST.CDS.1760.
- Decanoyl-ACP (n-C10:0ACP) + H+ + Malonyl-[acyl-carrier protein] → 3-Oxododecanoyl-[acyl-carrier protein] + acyl carrier protein + CO2 in the cytoplasm. 3-oxoacyl-[acyl-carrier-protein] synthase (n-C12:0) (EC 2.3.1.41), encoded by (Proteus_mirabilis_AOUC_001__.RAST.CDS.2273 and (Proteus_mirabilis_AOUC_001__.RAST.CDS.194 or Proteus_mirabilis_AOUC_001__.RAST.CDS.2269)) or Proteus_mirabilis_AOUC_001__.RAST.CDS.1237.
- 3-Oxododecanoyl-[acyl-carrier protein] + H+ + NADPH ⇌ (R)-3-Hydroxydodecanoyl-[acyl-carrier protein] + NADP+ in the cytoplasm. 3-oxoacyl-[acyl-carrier-protein] reductase (n-C12:0) (EC 1.1.1.100), encoded by Proteus_mirabilis_AOUC_001__.RAST.CDS.2271 or Proteus_mirabilis_AOUC_001__.RAST.CDS.3832 or Proteus_mirabilis_AOUC_001__.RAST.CDS.190.
- acyl carrier protein + CO2 + H2O + Myristoyl-ACP (n-C14:0ACP) + 2 NADP+ → Dodecanoyl-ACP (n-C12:0ACP) + 3 H+ + Malonyl-[acyl-carrier protein] + 2 NADPH in the cytoplasm. Fatty-acyl-ACP synthase (n-C14:0ACP), reversed, no gene assigned.
- Dodecanoyl-ACP (n-C12:0ACP) + H+ + Malonyl-[acyl-carrier protein] → 3-Oxotetradecanoyl-[acyl-carrier protein] + acyl carrier protein + CO2 in the cytoplasm. 3-oxoacyl-[acyl-carrier-protein] synthase (n-C14:0) (EC 2.3.1.41), encoded by (Proteus_mirabilis_AOUC_001__.RAST.CDS.2273 and (Proteus_mirabilis_AOUC_001__.RAST.CDS.194 or Proteus_mirabilis_AOUC_001__.RAST.CDS.2269)) or Proteus_mirabilis_AOUC_001__.RAST.CDS.1237.
- 3-Oxotetradecanoyl-[acyl-carrier protein] + H+ + NADPH ⇌ (R)-3-Hydroxytetradecanoyl-[acyl-carrier protein] + NADP+ in the cytoplasm. 3-oxoacyl-[acyl-carrier-protein] reductase (n-C14:0) (EC 1.1.1.100), encoded by Proteus_mirabilis_AOUC_001__.RAST.CDS.190 or Proteus_mirabilis_AOUC_001__.RAST.CDS.3832 or Proteus_mirabilis_AOUC_001__.RAST.CDS.2271.
- H+ + Malonyl-[acyl-carrier protein] + Octanoyl-ACP (n-C8:0ACP) → 3-Oxodecanoyl-[acyl-carrier protein] + acyl carrier protein + CO2 in the cytoplasm. 3-oxoacyl-[acyl-carrier-protein] synthase (n-C10:0) (EC 2.3.1.41), encoded by (Proteus_mirabilis_AOUC_001__.RAST.CDS.2273 and (Proteus_mirabilis_AOUC_001__.RAST.CDS.194 or Proteus_mirabilis_AOUC_001__.RAST.CDS.2269)) or Proteus_mirabilis_AOUC_001__.RAST.CDS.1237.
- 3-Oxodecanoyl-[acyl-carrier protein] + H+ + NADPH ⇌ (R)-3-Hydroxydecanoyl-[acyl-carrier protein] + NADP+ in the cytoplasm. 3-oxoacyl-[acyl-carrier-protein] reductase (n-C10:0) (EC 1.1.1.100), encoded by Proteus_mirabilis_AOUC_001__.RAST.CDS.2271 or Proteus_mirabilis_AOUC_001__.RAST.CDS.3832 or Proteus_mirabilis_AOUC_001__.RAST.CDS.190.
- 10-methyl-undecanoyl-ACP + H+ + Malonyl-[acyl-carrier protein] → 12-methyl-3-oxo-tridecanoyl-ACP + acyl carrier protein + CO2 in the cytoplasm. 10-methyl-undecanoyl-ACPmalonyl-[acyl-carrier-protein] C-acyltransferase (decarboxylating) (EC 2.3.1.41), encoded by Proteus_mirabilis_AOUC_001__.RAST.CDS.2273 and (Proteus_mirabilis_AOUC_001__.RAST.CDS.2269 or Proteus_mirabilis_AOUC_001__.RAST.CDS.194).
- 12-methyl-3-oxo-tridecanoyl-ACP + H+ + NADPH ⇌ 12-methyl-3-hydroxy-tridecanoyl-ACP + NADP+ in the cytoplasm. 12-methyl-3-oxo-tridecanoyl-ACPNADP+ oxidoreductase (EC 1.1.1.100), encoded by Proteus_mirabilis_AOUC_001__.RAST.CDS.2271 or Proteus_mirabilis_AOUC_001__.RAST.CDS.3832 or Proteus_mirabilis_AOUC_001__.RAST.CDS.190.
- 10-methyl-dodecanoyl-ACP + H+ + Malonyl-[acyl-carrier protein] → 12-methyl-3-oxo-tetra-decanoyl-ACP + acyl carrier protein + CO2 in the cytoplasm. 10-methyl-dodecanoyl-ACPmalonyl-[acyl-carrier-protein] C-acyltransferase (decarboxylating) (EC 2.3.1.41), encoded by (Proteus_mirabilis_AOUC_001__.RAST.CDS.2269 or Proteus_mirabilis_AOUC_001__.RAST.CDS.194) and Proteus_mirabilis_AOUC_001__.RAST.CDS.2273.
- 12-methyl-3-oxo-tetra-decanoyl-ACP + H+ + NADPH ⇌ 12-methyl-3-hydroxy-tetra-decanoyl-ACP + NADP+ in the cytoplasm. 12-methyl-3-oxo-tetra-decanoyl-ACPNADP+ oxidoreductase (EC 1.1.1.100), encoded by Proteus_mirabilis_AOUC_001__.RAST.CDS.190 or Proteus_mirabilis_AOUC_001__.RAST.CDS.3832 or Proteus_mirabilis_AOUC_001__.RAST.CDS.2271.
- 12-methyl-3-hydroxy-tetra-decanoyl-ACP → 12-methyl-trans-tetra-dec-2-enoyl-ACP + H2O in the cytoplasm. 12-methyl-3-hydroxy-tetra-decanoyl-ACP hydro-lyase (EC 4.2.1.59), no gene assigned.
- 12-methyl-trans-tetra-dec-2-enoyl-ACP + H+ + NADH → 12-methyl-tetra-decanoyl-ACP + NAD+ in the cytoplasm. 12-methyl-trans-tetra-dec-2-enoyl-ACPNAD+ oxidoreductase (A-specific) (EC 1.3.1.9), encoded by Proteus_mirabilis_AOUC_001__.RAST.CDS.1760.
- 12-methyl-tetra-decanoyl-ACP + H+ + Malonyl-[acyl-carrier protein] → 14-methyl-3-oxo-hexa-decanoyl-ACP + acyl carrier protein + CO2 in the cytoplasm. 12-methyl-tetra-decanoyl-ACPmalonyl-[acyl-carrier-protein] C-acyltransferase (decarboxylating) (EC 2.3.1.41), encoded by Proteus_mirabilis_AOUC_001__.RAST.CDS.2273 and (Proteus_mirabilis_AOUC_001__.RAST.CDS.2269 or Proteus_mirabilis_AOUC_001__.RAST.CDS.194).
- 14-methyl-3-oxo-hexa-decanoyl-ACP + H+ + NADPH ⇌ 14-methyl-3-hydroxy-hexa-decanoyl-ACP + NADP+ in the cytoplasm. 14-methyl-3-oxo-hexa-decanoyl-ACPNADP+ oxidoreductase (EC 1.1.1.100), encoded by Proteus_mirabilis_AOUC_001__.RAST.CDS.2271 or Proteus_mirabilis_AOUC_001__.RAST.CDS.190 or Proteus_mirabilis_AOUC_001__.RAST.CDS.3832.
- 14-methyl-3-hydroxy-hexa-decanoyl-ACP → 14-methyl-trans-hexa-dec-2-enoyl-ACP + H2O in the cytoplasm. 14-methyl-3-hydroxy-hexa-decanoyl-ACP hydro-lyase (EC 4.2.1.59), no gene assigned.
- 14-methyl-trans-hexa-dec-2-enoyl-ACP + H+ + NADH → 14-methyl-hexa-decanoyl-ACP + NAD+ in the cytoplasm. 14-methyl-trans-hexa-dec-2-enoyl-ACPNAD+ oxidoreductase (A-specific) (EC 1.3.1.9), encoded by Proteus_mirabilis_AOUC_001__.RAST.CDS.1760.
- 11-methyl-dodecanoyl-ACP + H+ + Malonyl-[acyl-carrier protein] → 13-methyl-3-oxo-tetra-decanoyl-ACP + acyl carrier protein + CO2 in the cytoplasm. 11-methyl-dodecanoyl-ACPmalonyl-[acyl-carrier-protein] C-acyltransferase (decarboxylating) (EC 2.3.1.41), encoded by Proteus_mirabilis_AOUC_001__.RAST.CDS.2273 and (Proteus_mirabilis_AOUC_001__.RAST.CDS.194 or Proteus_mirabilis_AOUC_001__.RAST.CDS.2269).
- 13-methyl-3-oxo-tetra-decanoyl-ACP + H+ + NADPH ⇌ 13-methyl-3-hydroxy-tetra-decanoyl-ACP + NADP+ in the cytoplasm. 13-methyl-3-oxo-tetra-decanoyl-ACPNADP+ oxidoreductase (EC 1.1.1.100), encoded by Proteus_mirabilis_AOUC_001__.RAST.CDS.190 or Proteus_mirabilis_AOUC_001__.RAST.CDS.3832 or Proteus_mirabilis_AOUC_001__.RAST.CDS.2271.
- 13-methyl-3-hydroxy-tetra-decanoyl-ACP → 13-methyl-trans-tetra-dec-2-enoyl-ACP + H2O in the cytoplasm. 13-methyl-3-hydroxy-tetra-decanoyl-ACP hydro-lyase (EC 4.2.1.59), no gene assigned.
- 13-methyl-trans-tetra-dec-2-enoyl-ACP + H+ + NADH → 13-methyl-tetra-decanoyl-ACP + NAD+ in the cytoplasm. 13-methyl-trans-tetra-dec-2-enoyl-ACPNAD+ oxidoreductase (A-specific) (EC 1.3.1.9), encoded by Proteus_mirabilis_AOUC_001__.RAST.CDS.1760.
- 13-methyl-tetra-decanoyl-ACP + H+ + Malonyl-[acyl-carrier protein] → 15-methyl-3-oxo-hexa-decanoyl-ACP + acyl carrier protein + CO2 in the cytoplasm. 13-methyl-tetra-decanoyl-ACPmalonyl-[acyl-carrier-protein] C-acyltransferase (decarboxylating) (EC 2.3.1.41), encoded by (Proteus_mirabilis_AOUC_001__.RAST.CDS.194 or Proteus_mirabilis_AOUC_001__.RAST.CDS.2269) and Proteus_mirabilis_AOUC_001__.RAST.CDS.2273.
- 15-methyl-3-oxo-hexa-decanoyl-ACP + H+ + NADPH ⇌ 15-methyl-3-hydroxy-hexa-decanoyl-ACP + NADP+ in the cytoplasm. 15-methyl-3-oxo-hexa-decanoyl-ACPNADP+ oxidoreductase (EC 1.1.1.100), encoded by Proteus_mirabilis_AOUC_001__.RAST.CDS.190 or Proteus_mirabilis_AOUC_001__.RAST.CDS.3832 or Proteus_mirabilis_AOUC_001__.RAST.CDS.2271.
- 15-methyl-3-hydroxy-hexa-decanoyl-ACP → 15-methyl-trans-hexa-dec-2-enoyl-ACP + H2O in the cytoplasm. 15-methyl-3-hydroxy-hexa-decanoyl-ACP hydro-lyase (EC 4.2.1.59), no gene assigned.
- 15-methyl-trans-hexa-dec-2-enoyl-ACP + H+ + NADH → 15-methyl-hexa-decanoyl-ACP + NAD+ in the cytoplasm. 15-methyl-trans-hexa-dec-2-enoyl-ACPNAD+ oxidoreductase (A-specific) (EC 1.3.1.9), encoded by Proteus_mirabilis_AOUC_001__.RAST.CDS.1760.
- 12-methyl-tridecanoyl-ACP + H+ + Malonyl-[acyl-carrier protein] → 14-methyl-3-oxo-pentadecanoyl-ACP + acyl carrier protein + CO2 in the cytoplasm. 12-methyl-tridecanoyl-ACPmalonyl-[acyl-carrier-protein] C-acyltransferase (decarboxylating) (EC 2.3.1.41), encoded by Proteus_mirabilis_AOUC_001__.RAST.CDS.2273 and (Proteus_mirabilis_AOUC_001__.RAST.CDS.2269 or Proteus_mirabilis_AOUC_001__.RAST.CDS.194).
- 14-methyl-3-oxo-pentadecanoyl-ACP + H+ + NADPH ⇌ 14-methyl-3-hydroxy-pentadecanoyl-ACP + NADP+ in the cytoplasm. 14-methyl-3-oxo-pentadecanoyl-ACPNADP+ oxidoreductase (EC 1.1.1.100), encoded by Proteus_mirabilis_AOUC_001__.RAST.CDS.3832 or Proteus_mirabilis_AOUC_001__.RAST.CDS.190 or Proteus_mirabilis_AOUC_001__.RAST.CDS.2271.
- H+ + Malonyl-[acyl-carrier protein] + Myristoyl-ACP (n-C14:0ACP) → 3-Oxohexadecanoyl-[acyl-carrier protein] + acyl carrier protein + CO2 in the cytoplasm. 3-oxoacyl-[acyl-carrier-protein] synthase (n-C16:0) (EC 2.3.1.41), encoded by ((Proteus_mirabilis_AOUC_001__.RAST.CDS.2269 or Proteus_mirabilis_AOUC_001__.RAST.CDS.194) and Proteus_mirabilis_AOUC_001__.RAST.CDS.2273) or Proteus_mirabilis_AOUC_001__.RAST.CDS.1237.
- 3-Oxohexadecanoyl-[acyl-carrier protein] + H+ + NADPH ⇌ R-3-hydroxypalmitoyl-[acyl-carrier protein] + NADP+ in the cytoplasm. 3-oxoacyl-[acyl-carrier-protein] reductase (n-C16:0) (EC 1.1.1.100), encoded by Proteus_mirabilis_AOUC_001__.RAST.CDS.3832 or Proteus_mirabilis_AOUC_001__.RAST.CDS.190 or Proteus_mirabilis_AOUC_001__.RAST.CDS.2271.
- H+ + Malonyl-[acyl-carrier protein] + Palmitoyl-ACP (n-C16:0ACP) → 3-Oxooctadecanoyl-[acyl-carrier protein] + acyl carrier protein + CO2 in the cytoplasm. 3-oxoacyl-[acyl-carrier-protein] synthase (n-C18:0) (EC 2.3.1.41), encoded by (Proteus_mirabilis_AOUC_001__.RAST.CDS.194 or Proteus_mirabilis_AOUC_001__.RAST.CDS.2269) and Proteus_mirabilis_AOUC_001__.RAST.CDS.2273.
- 3-Oxooctadecanoyl-[acyl-carrier protein] + H+ + NADPH ⇌ (R)-3-Hydroxyoctadecanoyl-[acyl-carrier protein] + NADP+ in the cytoplasm. 3-oxoacyl-[acyl-carrier-protein] reductase (n-C18:0) (EC 1.1.1.100), encoded by Proteus_mirabilis_AOUC_001__.RAST.CDS.2271 or Proteus_mirabilis_AOUC_001__.RAST.CDS.190 or Proteus_mirabilis_AOUC_001__.RAST.CDS.3832.
- 2-methylpropionyl-ACP,isobutyryl-ACP + H+ + Malonyl-[acyl-carrier protein] → 4-methyl-3-oxo-pentanoyl-ACP + acyl carrier protein + CO2 in the cytoplasm. 2-methylpropionyl-ACPmalonyl-[acyl-carrier-protein] C-acyltransferase (decarboxylating) (EC 2.3.1.41), encoded by (Proteus_mirabilis_AOUC_001__.RAST.CDS.194 or Proteus_mirabilis_AOUC_001__.RAST.CDS.2269) and Proteus_mirabilis_AOUC_001__.RAST.CDS.2273.
- 4-methyl-3-oxo-pentanoyl-ACP + H+ + NADPH ⇌ 4-methyl-3-hydroxy-pentanoyl-ACP + NADP+ in the cytoplasm. 4-methyl-3-oxo-pentanoyl-ACPNADP+ oxidoreductase (EC 1.1.1.100), encoded by Proteus_mirabilis_AOUC_001__.RAST.CDS.190 or Proteus_mirabilis_AOUC_001__.RAST.CDS.3832 or Proteus_mirabilis_AOUC_001__.RAST.CDS.2271.
- 3-methylbutanoyl-ACP,isovaleryl-ACP + H+ + Malonyl-[acyl-carrier protein] → 5-methyl-3-oxo-hexanoyl-ACP + acyl carrier protein + CO2 in the cytoplasm. 3-methylbutanoyl-ACPmalonyl-[acyl-carrier-protein] C-acyltransferase (decarboxylating) (EC 2.3.1.41), encoded by (Proteus_mirabilis_AOUC_001__.RAST.CDS.194 or Proteus_mirabilis_AOUC_001__.RAST.CDS.2269) and Proteus_mirabilis_AOUC_001__.RAST.CDS.2273.
- 5-methyl-3-oxo-hexanoyl-ACP + H+ + NADPH ⇌ 5-methyl-3-hydroxy-hexanoyl-ACP + NADP+ in the cytoplasm. 5-methyl-3-oxo-hexanoyl-ACPNADP+ oxidoreductase (EC 1.1.1.100), encoded by Proteus_mirabilis_AOUC_001__.RAST.CDS.190 or Proteus_mirabilis_AOUC_001__.RAST.CDS.3832 or Proteus_mirabilis_AOUC_001__.RAST.CDS.2271.
- 5-methyl-3-hydroxy-hexanoyl-ACP → 5-methyl-trans-hex-2-enoyl-ACP + H2O in the cytoplasm. 5-methyl-3-hydroxy-hexanoyl-ACP hydro-lyase (EC 4.2.1.59), no gene assigned.
- 5-methyl-trans-hex-2-enoyl-ACP + H+ + NADH → 5-methyl-hexanoyl-ACP + NAD+ in the cytoplasm. 5-methyl-trans-hex-2-enoyl-ACPNAD+ oxidoreductase (A-specific) (EC 1.3.1.9), encoded by Proteus_mirabilis_AOUC_001__.RAST.CDS.1760.
- 5-methyl-hexanoyl-ACP + H+ + Malonyl-[acyl-carrier protein] → 7-methyl-3-oxo-octanoyl-ACP + acyl carrier protein + CO2 in the cytoplasm. 5-methyl-hexanoyl-ACPmalonyl-[acyl-carrier-protein] C-acyltransferase (decarboxylating) (EC 2.3.1.41), encoded by Proteus_mirabilis_AOUC_001__.RAST.CDS.2273 and (Proteus_mirabilis_AOUC_001__.RAST.CDS.194 or Proteus_mirabilis_AOUC_001__.RAST.CDS.2269).
- 7-methyl-3-oxo-octanoyl-ACP + H+ + NADPH ⇌ 7-methyl-3-hydroxy-octanoyl-ACP + NADP+ in the cytoplasm. 7-methyl-3-oxo-octanoyl-ACPNADP+ oxidoreductase (EC 1.1.1.100), encoded by Proteus_mirabilis_AOUC_001__.RAST.CDS.2271 or Proteus_mirabilis_AOUC_001__.RAST.CDS.3832 or Proteus_mirabilis_AOUC_001__.RAST.CDS.190.
- 7-methyl-3-hydroxy-octanoyl-ACP → 7-methyl-trans-oct-2-enoyl-ACP + H2O in the cytoplasm. 7-methyl-3-hydroxy-octanoyl-ACP hydro-lyase (EC 4.2.1.59), no gene assigned.
- 7-methyl-trans-oct-2-enoyl-ACP + H+ + NADH → 7-methyl-octanoyl-ACP + NAD+ in the cytoplasm. 7-methyl-trans-oct-2-enoyl-ACPNAD+ oxidoreductase (A-specific) (EC 1.3.1.9), encoded by Proteus_mirabilis_AOUC_001__.RAST.CDS.1760.
- 7-methyl-octanoyl-ACP + H+ + Malonyl-[acyl-carrier protein] → 9-methyl-3-oxo-decanoyl-ACP + acyl carrier protein + CO2 in the cytoplasm. 7-methyl-octanoyl-ACPmalonyl-[acyl-carrier-protein] C-acyltransferase (decarboxylating) (EC 2.3.1.41), encoded by Proteus_mirabilis_AOUC_001__.RAST.CDS.2273 and (Proteus_mirabilis_AOUC_001__.RAST.CDS.194 or Proteus_mirabilis_AOUC_001__.RAST.CDS.2269).
- 9-methyl-3-oxo-decanoyl-ACP + H+ + NADPH ⇌ 9-methyl-3-hydroxy-decanoyl-ACP + NADP+ in the cytoplasm. 9-methyl-3-oxo-decanoyl-ACPNADP+ oxidoreductase (EC 1.1.1.100), encoded by Proteus_mirabilis_AOUC_001__.RAST.CDS.190 or Proteus_mirabilis_AOUC_001__.RAST.CDS.3832 or Proteus_mirabilis_AOUC_001__.RAST.CDS.2271.
- 9-methyl-3-hydroxy-decanoyl-ACP → 9-methyl-trans-dec-2-enoyl-ACP + H2O in the cytoplasm. 9-methyl-3-hydroxy-decanoyl-ACP hydro-lyase (EC 4.2.1.59), no gene assigned.
- 9-methyl-trans-dec-2-enoyl-ACP + H+ + NADH → 9-methyl-decanoyl-ACP + NAD+ in the cytoplasm. 9-methyl-trans-dec-2-enoyl-ACPNAD+ oxidoreductase (A-specific) (EC 1.3.1.9), encoded by Proteus_mirabilis_AOUC_001__.RAST.CDS.1760.
- 9-methyl-decanoyl-ACP + H+ + Malonyl-[acyl-carrier protein] → 11-methyl-3-oxo-dodecanoyl-ACP + acyl carrier protein + CO2 in the cytoplasm. 9-methyl-decanoyl-ACPmalonyl-[acyl-carrier-protein] C-acyltransferase (decarboxylating) (EC 2.3.1.41), encoded by (Proteus_mirabilis_AOUC_001__.RAST.CDS.2269 or Proteus_mirabilis_AOUC_001__.RAST.CDS.194) and Proteus_mirabilis_AOUC_001__.RAST.CDS.2273.
- 11-methyl-3-oxo-dodecanoyl-ACP + H+ + NADPH ⇌ 11-methyl-3-hydroxy-dodecanoyl-ACP + NADP+ in the cytoplasm. 11-methyl-3-oxo-dodecanoyl-ACPNADP+ oxidoreductase (EC 1.1.1.100), encoded by Proteus_mirabilis_AOUC_001__.RAST.CDS.2271 or Proteus_mirabilis_AOUC_001__.RAST.CDS.3832 or Proteus_mirabilis_AOUC_001__.RAST.CDS.190.
- 11-methyl-3-hydroxy-dodecanoyl-ACP → 11-methyl-trans-dodec-2-enoyl-ACP + H2O in the cytoplasm. 11-methyl-3-hydroxy-dodecanoyl-ACP hydro-lyase (EC 4.2.1.59), no gene assigned.
- 11-methyl-trans-dodec-2-enoyl-ACP + H+ + NADH → 11-methyl-dodecanoyl-ACP + NAD+ in the cytoplasm. 11-methyl-trans-dodec-2-enoyl-ACPNAD+ oxidoreductase (A-specific) (EC 1.3.1.9), encoded by Proteus_mirabilis_AOUC_001__.RAST.CDS.1760.
- 2-methylbutanoyl-ACP,2-methylbutyryl-ACP + H+ + Malonyl-[acyl-carrier protein] → 4-methyl-3-oxo-hexanoyl-ACP + acyl carrier protein + CO2 in the cytoplasm. 4-methyl-3-oxo-hexanoyl-ACPmalonyl-[acyl-carrier-protein] C-acyltransferase (decarboxylating) (EC 2.3.1.41), encoded by Proteus_mirabilis_AOUC_001__.RAST.CDS.2273 and (Proteus_mirabilis_AOUC_001__.RAST.CDS.194 or Proteus_mirabilis_AOUC_001__.RAST.CDS.2269).
- 4-methyl-3-oxo-hexanoyl-ACP + H+ + NADPH ⇌ 4-methyl-3-hydroxy-hexanoyl-ACP + NADP+ in the cytoplasm. 4-methyl-3-oxo-hexanoyl-ACPNADP+ oxidoreductase (EC 1.1.1.100), encoded by Proteus_mirabilis_AOUC_001__.RAST.CDS.2271 or Proteus_mirabilis_AOUC_001__.RAST.CDS.190 or Proteus_mirabilis_AOUC_001__.RAST.CDS.3832.
- 4-methyl-3-hydroxy-hexanoyl-ACP → 4-methyl-trans-hex-2-enoyl-ACP + H2O in the cytoplasm. 4-methyl-3-hydroxy-hexanoyl-ACP hydro-lyase (EC 4.2.1.59), no gene assigned.
- 4-methyl-trans-hex-2-enoyl-ACP + H+ + NADH → 4-methyl-hexanoyl-ACP + NAD+ in the cytoplasm. 4-methyl-trans-hex-2-enoyl-ACPNAD+ oxidoreductase (A-specific) (EC 1.3.1.9), encoded by Proteus_mirabilis_AOUC_001__.RAST.CDS.1760.
- 4-methyl-hexanoyl-ACP + H+ + Malonyl-[acyl-carrier protein] → 6-methyl-3-oxo-octanoyl-ACP + acyl carrier protein + CO2 in the cytoplasm. 4-methyl-hexanoyl-ACPmalonyl-[acyl-carrier-protein] C-acyltransferase (decarboxylating) (EC 2.3.1.41), encoded by Proteus_mirabilis_AOUC_001__.RAST.CDS.2273 and (Proteus_mirabilis_AOUC_001__.RAST.CDS.2269 or Proteus_mirabilis_AOUC_001__.RAST.CDS.194).
- 6-methyl-3-oxo-octanoyl-ACP + H+ + NADPH ⇌ 6-methyl-3-hydroxy-octanoyl-ACP + NADP+ in the cytoplasm. 6-methyl-3-oxo-octanoyl-ACPNADP+ oxidoreductase (EC 1.1.1.100), encoded by Proteus_mirabilis_AOUC_001__.RAST.CDS.3832 or Proteus_mirabilis_AOUC_001__.RAST.CDS.190 or Proteus_mirabilis_AOUC_001__.RAST.CDS.2271.
- 6-methyl-3-hydroxy-octanoyl-ACP → 6-methyl-trans-oct-2-enoyl-ACP + H2O in the cytoplasm. 6-methyl-3-hydroxy-octanoyl-ACP hydro-lyase (EC 4.2.1.59), no gene assigned.
- 6-methyl-trans-oct-2-enoyl-ACP + H+ + NADH → 6-methyl-octanoyl-ACP + NAD+ in the cytoplasm. 6-methyl-trans-oct-2-enoyl-ACPNAD+ oxidoreductase (A-specific) (EC 1.3.1.9), encoded by Proteus_mirabilis_AOUC_001__.RAST.CDS.1760.
- 6-methyl-octanoyl-ACP + H+ + Malonyl-[acyl-carrier protein] → 8-methyl-3-oxo-decanoyl-ACP + acyl carrier protein + CO2 in the cytoplasm. 6-methyl-octanoyl-ACPmalonyl-[acyl-carrier-protein] C-acyltransferase (decarboxylating) (EC 2.3.1.41), encoded by (Proteus_mirabilis_AOUC_001__.RAST.CDS.2269 or Proteus_mirabilis_AOUC_001__.RAST.CDS.194) and Proteus_mirabilis_AOUC_001__.RAST.CDS.2273.
- 8-methyl-3-oxo-decanoyl-ACP + H+ + NADPH ⇌ 8-methyl-3-hydroxy-decanoyl-ACP + NADP+ in the cytoplasm. 8-methyl-3-oxo-decanoyl-ACPNADP+ oxidoreductase (EC 1.1.1.100), encoded by Proteus_mirabilis_AOUC_001__.RAST.CDS.2271 or Proteus_mirabilis_AOUC_001__.RAST.CDS.3832 or Proteus_mirabilis_AOUC_001__.RAST.CDS.190.
- 8-methyl-3-hydroxy-decanoyl-ACP → 8-methyl-trans-dec-2-enoyl-ACP + H2O in the cytoplasm. 8-methyl-3-hydroxy-decanoyl-ACP hydro-lyase (EC 4.2.1.59), no gene assigned.
- 8-methyl-trans-dec-2-enoyl-ACP + H+ + NADH → 8-methyl-decanoyl-ACP + NAD+ in the cytoplasm. 8-methyl-trans-dec-2-enoyl-ACPNAD+ oxidoreductase (A-specific) (EC 1.3.1.9), encoded by Proteus_mirabilis_AOUC_001__.RAST.CDS.1760.
- 8-methyl-decanoyl-ACP + H+ + Malonyl-[acyl-carrier protein] → 10-methyl-3-oxo-dodecanoyl-ACP + acyl carrier protein + CO2 in the cytoplasm. 8-methyl-decanoyl-ACPmalonyl-[acyl-carrier-protein] C-acyltransferase (decarboxylating) (EC 2.3.1.41), encoded by (Proteus_mirabilis_AOUC_001__.RAST.CDS.194 or Proteus_mirabilis_AOUC_001__.RAST.CDS.2269) and Proteus_mirabilis_AOUC_001__.RAST.CDS.2273.
- 10-methyl-3-oxo-dodecanoyl-ACP + H+ + NADPH ⇌ 10-methyl-3-hydroxy-dodecanoyl-ACP + NADP+ in the cytoplasm. 10-methyl-3-oxo-dodecanoyl-ACPNADP+ oxidoreductase (EC 1.1.1.100), encoded by Proteus_mirabilis_AOUC_001__.RAST.CDS.2271 or Proteus_mirabilis_AOUC_001__.RAST.CDS.3832 or Proteus_mirabilis_AOUC_001__.RAST.CDS.190.
- 10-methyl-3-hydroxy-dodecanoyl-ACP → 10-methyl-trans-dodec-2-enoyl-ACP + H2O in the cytoplasm. 10-methyl-3-hydroxy-dodecanoyl-ACP hydro-lyase (EC 4.2.1.59), no gene assigned.
- 10-methyl-trans-dodec-2-enoyl-ACP + H+ + NADH → 10-methyl-dodecanoyl-ACP + NAD+ in the cytoplasm. 10-methyl-trans-dodec-2-enoyl-ACPNAD+ oxidoreductase (A-specific) (EC 1.3.1.9), encoded by Proteus_mirabilis_AOUC_001__.RAST.CDS.1760.
- 4-methyl-pentanoyl-ACP + H+ + Malonyl-[acyl-carrier protein] → 6-methyl-3-oxo-heptanoyl-ACP + acyl carrier protein + CO2 in the cytoplasm. 4-methyl-pentanoyl-ACPmalonyl-[acyl-carrier-protein] C-acyltransferase (decarboxylating) (EC 2.3.1.41), encoded by Proteus_mirabilis_AOUC_001__.RAST.CDS.2273 and (Proteus_mirabilis_AOUC_001__.RAST.CDS.2269 or Proteus_mirabilis_AOUC_001__.RAST.CDS.194).
- 6-methyl-3-oxo-heptanoyl-ACP + H+ + NADPH ⇌ 6-methyl-3-hydroxy-heptanoyl-ACP + NADP+ in the cytoplasm. 6-methyl-3-oxo-heptanoyl-ACPNADP+ oxidoreductase (EC 1.1.1.100), encoded by Proteus_mirabilis_AOUC_001__.RAST.CDS.190 or Proteus_mirabilis_AOUC_001__.RAST.CDS.3832 or Proteus_mirabilis_AOUC_001__.RAST.CDS.2271.
- Butyryl-ACP (n-C4:0ACP) + H+ + Malonyl-[acyl-carrier protein] → 3-Oxohexanoyl-[acyl-carrier protein] + acyl carrier protein + CO2 in the cytoplasm. 3-oxoacyl-[acyl-carrier-protein] synthase (n-C6:0) (EC 2.3.1.41), encoded by ((Proteus_mirabilis_AOUC_001__.RAST.CDS.194 or Proteus_mirabilis_AOUC_001__.RAST.CDS.2269) and Proteus_mirabilis_AOUC_001__.RAST.CDS.2273) or Proteus_mirabilis_AOUC_001__.RAST.CDS.1237.
- 3-Oxohexanoyl-[acyl-carrier protein] + H+ + NADPH ⇌ (R)-3-Hydroxyhexanoyl-[acyl-carrier protein] + NADP+ in the cytoplasm. 3-oxoacyl-[acyl-carrier-protein] reductase (n-C6:0) (EC 1.1.1.100), encoded by Proteus_mirabilis_AOUC_001__.RAST.CDS.2271 or Proteus_mirabilis_AOUC_001__.RAST.CDS.190 or Proteus_mirabilis_AOUC_001__.RAST.CDS.3832.
- 6-methyl-heptanoyl-ACP + H+ + Malonyl-[acyl-carrier protein] → 8-methyl-3-oxo-nonanoyl-ACP + acyl carrier protein + CO2 in the cytoplasm. 6-methyl-heptanoyl-ACPmalonyl-[acyl-carrier-protein] C-acyltransferase (decarboxylating) (EC 2.3.1.41), encoded by Proteus_mirabilis_AOUC_001__.RAST.CDS.2273 and (Proteus_mirabilis_AOUC_001__.RAST.CDS.2269 or Proteus_mirabilis_AOUC_001__.RAST.CDS.194).
- 8-methyl-3-oxo-nonanoyl-ACP + H+ + NADPH ⇌ 8-methyl-3-hydroxy-nonanoyl-ACP + NADP+ in the cytoplasm. 8-methyl-3-oxo-nonanoyl-ACPNADP+ oxidoreductase (EC 1.1.1.100), encoded by Proteus_mirabilis_AOUC_001__.RAST.CDS.190 or Proteus_mirabilis_AOUC_001__.RAST.CDS.3832 or Proteus_mirabilis_AOUC_001__.RAST.CDS.2271.
- H+ + Hexanoyl-ACP (n-C6:0ACP) + Malonyl-[acyl-carrier protein] → 3-Oxooctanoyl-[acyl-carrier protein] + acyl carrier protein + CO2 in the cytoplasm. 3-oxoacyl-[acyl-carrier-protein] synthase (n-C8:0) (EC 2.3.1.41), encoded by (Proteus_mirabilis_AOUC_001__.RAST.CDS.2273 and (Proteus_mirabilis_AOUC_001__.RAST.CDS.2269 or Proteus_mirabilis_AOUC_001__.RAST.CDS.194)) or Proteus_mirabilis_AOUC_001__.RAST.CDS.1237.
- 3-Oxooctanoyl-[acyl-carrier protein] + H+ + NADPH ⇌ (R)-3-Hydroxyoctanoyl-[acyl-carrier protein] + NADP+ in the cytoplasm. 3-oxoacyl-[acyl-carrier-protein] reductase (n-C8:0) (EC 1.1.1.100), encoded by Proteus_mirabilis_AOUC_001__.RAST.CDS.3832 or Proteus_mirabilis_AOUC_001__.RAST.CDS.190 or Proteus_mirabilis_AOUC_001__.RAST.CDS.2271.
- 8-methyl-nonanoyl-ACP + H+ + Malonyl-[acyl-carrier protein] → 10-methyl-3-oxo-undecanoyl-ACP + acyl carrier protein + CO2 in the cytoplasm. 8-methyl-nonanoyl-ACPmalonyl-[acyl-carrier-protein] C-acyltransferase (decarboxylating) (EC 2.3.1.41), encoded by (Proteus_mirabilis_AOUC_001__.RAST.CDS.2269 or Proteus_mirabilis_AOUC_001__.RAST.CDS.194) and Proteus_mirabilis_AOUC_001__.RAST.CDS.2273.
- 10-methyl-3-oxo-undecanoyl-ACP + H+ + NADPH ⇌ 10-methyl-3-hydroxy-undecanoyl-ACP + NADP+ in the cytoplasm. 10-methyl-3-oxo-undecanoyl-ACPNADP+ oxidoreductase (EC 1.1.1.100), encoded by Proteus_mirabilis_AOUC_001__.RAST.CDS.2271 or Proteus_mirabilis_AOUC_001__.RAST.CDS.3832 or Proteus_mirabilis_AOUC_001__.RAST.CDS.190.
- Acetyl-ACP + H+ + Malonyl-[acyl-carrier protein] → acyl carrier protein + Acetoacetyl-ACP + CO2 in the cytoplasm. beta-ketoacyl-ACP synthase (EC 2.3.1.41), encoded by ((Proteus_mirabilis_AOUC_001__.RAST.CDS.194 or Proteus_mirabilis_AOUC_001__.RAST.CDS.2269) and Proteus_mirabilis_AOUC_001__.RAST.CDS.2273) or Proteus_mirabilis_AOUC_001__.RAST.CDS.1237.
- Acetoacetyl-ACP + H+ + NADPH ⇌ (3R)-3-Hydroxyacyl-[acyl-carrier protein] + NADP+ in the cytoplasm. 3-oxoacyl-[acyl-carrier-protein] reductase (n-C4:0) (EC 1.1.1.100), encoded by Proteus_mirabilis_AOUC_001__.RAST.CDS.3832 or Proteus_mirabilis_AOUC_001__.RAST.CDS.190 or Proteus_mirabilis_AOUC_001__.RAST.CDS.2271.
- 10-methyl-trans-undec-2-enoyl-ACP + H+ + NADH → 10-methyl-undecanoyl-ACP + NAD+ in the cytoplasm. 10-methyl-trans-undec-2-enoyl-ACPNAD+ oxidoreductase (A-specific) (EC 1.3.1.9), encoded by Proteus_mirabilis_AOUC_001__.RAST.CDS.1760.
- H+ + NADH + trans-Dodec-2-enoyl-[acyl-carrier protein] → Dodecanoyl-ACP (n-C12:0ACP) + NAD+ in the cytoplasm. enoyl-[acyl-carrier-protein] reductase (NADH) (n-C12:0) (EC 1.3.1.9), encoded by Proteus_mirabilis_AOUC_001__.RAST.CDS.1760.
- 12-methyl-trans-tridec-2-enoyl-ACP + H+ + NADH → 12-methyl-tridecanoyl-ACP + NAD+ in the cytoplasm. 12-methyl-trans-tridec-2-enoyl-ACPNAD+ oxidoreductase (A-specific) (EC 1.3.1.9), encoded by Proteus_mirabilis_AOUC_001__.RAST.CDS.1760.
- H+ + NADH + trans-Tetradec-2-enoyl-[acyl-carrier protein] → Myristoyl-ACP (n-C14:0ACP) + NAD+ in the cytoplasm. enoyl-[acyl-carrier-protein] reductase (NADH) (n-C14:0) (EC 1.3.1.9), encoded by Proteus_mirabilis_AOUC_001__.RAST.CDS.1760.
- 14-methyl-trans-pentadec-2-enoyl-ACP + H+ + NADH → 14-methyl-pentadecanoyl-ACP + NAD+ in the cytoplasm. 14-methyl-trans-pentadec-2-enoyl-ACPNAD+ oxidoreductase (A-specific) (EC 1.3.1.9), encoded by Proteus_mirabilis_AOUC_001__.RAST.CDS.1760.
- H+ + NADH + trans-Hexadec-2-enoyl-[acyl-carrier protein] → NAD+ + Palmitoyl-ACP (n-C16:0ACP) in the cytoplasm. enoyl-[acyl-carrier-protein] reductase (NADH) (n-C16:0) (EC 1.3.1.9), encoded by Proteus_mirabilis_AOUC_001__.RAST.CDS.1760.
- H+ + NADH + trans-octadec-2-enoyl-[acyl-carrier protein] → NAD+ + Octadecanoyl-ACP (n-C18:0ACP) in the cytoplasm. enoyl-[acyl-carrier-protein] reductase (NADH) (n-C18:0) (EC 1.3.1.9), encoded by Proteus_mirabilis_AOUC_001__.RAST.CDS.1760.
- But-2-enoyl-[acyl-carrier protein] + H+ + NADH → Butyryl-ACP (n-C4:0ACP) + NAD+ in the cytoplasm. enoyl-[acyl-carrier-protein] reductase (NADH) (n-C4:0) (EC 1.3.1.9), encoded by Proteus_mirabilis_AOUC_001__.RAST.CDS.1760.
- 4-methyl-trans-pent-2-enoyl-ACP + H+ + NADH → 4-methyl-pentanoyl-ACP + NAD+ in the cytoplasm. 4-methyl-trans-pent-2-enoyl-ACPNAD+ oxidoreductase (A-specific) (EC 1.3.1.9), encoded by Proteus_mirabilis_AOUC_001__.RAST.CDS.1760.
- H+ + NADH + trans-Hex-2-enoyl-[acyl-carrier protein] → Hexanoyl-ACP (n-C6:0ACP) + NAD+ in the cytoplasm. enoyl-[acyl-carrier-protein] reductase (NADH) (n-C6:0) (EC 1.3.1.9), encoded by Proteus_mirabilis_AOUC_001__.RAST.CDS.1760.
- 6-methyl-trans-hept-2-enoyl-ACP + H+ + NADH → 6-methyl-heptanoyl-ACP + NAD+ in the cytoplasm. 6-methyl-trans-hept-2-enoyl-ACPNAD+ oxidoreductase (A-specific) (EC 1.3.1.9), encoded by Proteus_mirabilis_AOUC_001__.RAST.CDS.1760.
- H+ + NADH + trans-Oct-2-enoyl-[acyl-carrier protein] → NAD+ + Octanoyl-ACP (n-C8:0ACP) in the cytoplasm. enoyl-[acyl-carrier-protein] reductase (NADH) (n-C8:0) (EC 1.3.1.9), encoded by Proteus_mirabilis_AOUC_001__.RAST.CDS.1760.
- 8-methyl-trans-non-2-enoyl-ACP + H+ + NADH → 8-methyl-nonanoyl-ACP + NAD+ in the cytoplasm. 8-methyl-trans-non-2-enoyl-ACPNAD+ oxidoreductase (A-specific) (EC 1.3.1.9), encoded by Proteus_mirabilis_AOUC_001__.RAST.CDS.1760.
- 2-Methylprop-2-enoyl-CoA + H2O → (S)-3-Hydroxyisobutyryl-CoA in the cytoplasm. 3-hydroxyacyl-CoA dehydratase (3-hydroxyisobutyryl-CoA) (EC 4.2.1.17), encoded by Proteus_mirabilis_AOUC_001__.RAST.CDS.1225 or Proteus_mirabilis_AOUC_001__.RAST.CDS.3517.
- 2-methylcrotonoyl-CoA(4-) + H2O ⇌ (2S,3S)-3-hydroxy-2-methylbutanoyl-CoA(4-) in the cytoplasm. 2-Methylprop-2-enoyl-CoA (2-Methylbut-2-enoyl-CoA) (EC 4.2.1.17), encoded by Proteus_mirabilis_AOUC_001__.RAST.CDS.1225 or Proteus_mirabilis_AOUC_001__.RAST.CDS.3517.
- (2S,3S)-3-hydroxy-2-methylbutanoyl-CoA(4-) + NAD+ ⇌ 2-methylacetoacetyl-CoA(4-) + H+ + NADH in the cytoplasm. 3-hydroxyacyl-CoA dehydrogenase (2-Methylacetoacetyl-CoA) (EC 1.1.1.35), encoded by (Proteus_mirabilis_AOUC_001__.RAST.CDS.3517 or Proteus_mirabilis_AOUC_001__.RAST.CDS.1225) and unknown gene.
- ATP + CoA + tetradecanoate (n-C14:0) → AMP + Diphosphate + Tetradecanoyl-CoA (n-C14:0CoA) in the cytoplasm. Fatty-Acid- Coenzyme A Ligase (Tetradecanoate) (EC 6.2.1.3), encoded by Proteus_mirabilis_AOUC_001__.RAST.CDS.885 or Proteus_mirabilis_AOUC_001__.RAST.CDS.2004 or Proteus_mirabilis_AOUC_001__.RAST.CDS.454.
- ATP + CoA + Hexadecanoate (n-C16:0) → AMP + Palmitoyl-CoA (n-C16:0CoA) + Diphosphate in the cytoplasm. C160 Fatty Acid Activation (EC 6.2.1.3), encoded by Proteus_mirabilis_AOUC_001__.RAST.CDS.885 or Proteus_mirabilis_AOUC_001__.RAST.CDS.454 or Proteus_mirabilis_AOUC_001__.RAST.CDS.2004.
- ATP + CoA + Hexadecenoate (n-C16:1) ⇌ AMP + Hexadecenoyl-CoA (n-C16:1CoA) + Diphosphate in the cytoplasm. Fatty-Acid- Coenzyme A Ligase (Hexadecenoate), encoded by Proteus_mirabilis_AOUC_001__.RAST.CDS.454 or Proteus_mirabilis_AOUC_001__.RAST.CDS.2004 or Proteus_mirabilis_AOUC_001__.RAST.CDS.885.
- ATP + CoA + octadecanoate (n-C18:0) → AMP + Diphosphate + Stearoyl-CoA (n-C18:0CoA) in the cytoplasm. C180 Fatty Acid Activation (EC 6.2.1.3), encoded by Proteus_mirabilis_AOUC_001__.RAST.CDS.454 or Proteus_mirabilis_AOUC_001__.RAST.CDS.2004 or Proteus_mirabilis_AOUC_001__.RAST.CDS.885.
- ATP + CoA + octadecenoate (n-C18:1) → AMP + Octadecenoyl-CoA (n-C18:1CoA) + Diphosphate in the cytoplasm. C181 Fatty Acid Activation (EC 6.2.1.3), encoded by Proteus_mirabilis_AOUC_001__.RAST.CDS.454 or Proteus_mirabilis_AOUC_001__.RAST.CDS.2004 or Proteus_mirabilis_AOUC_001__.RAST.CDS.885.
- ATP + CoA + Fatty acid (Anteiso-C15:0) ⇌ fa4coa,Anteiso-C15:0 CoA Anteisopentadecanoyl-CoA + AMP + Diphosphate in the cytoplasm. fatty-acid--CoA ligase (ANTEISO15) (EC 6.2.1.3), encoded by Proteus_mirabilis_AOUC_001__.RAST.CDS.885 or Proteus_mirabilis_AOUC_001__.RAST.CDS.454 or Proteus_mirabilis_AOUC_001__.RAST.CDS.2004.
- ATP + CoA + Fatty acid (Anteiso-C17:0) ⇌ fa12coa,Anteiso-C17:0 CoA Anteisoheptadecanoyl-CoA + AMP + Diphosphate in the cytoplasm. fatty-acid--CoA ligase (ANTEISO17) (EC 6.2.1.3), encoded by Proteus_mirabilis_AOUC_001__.RAST.CDS.885 or Proteus_mirabilis_AOUC_001__.RAST.CDS.2004 or Proteus_mirabilis_AOUC_001__.RAST.CDS.454.
- ATP + CoA + Fatty acid (Iso-C14:0) ⇌ AMP + fa1coa,Iso-C14:0 CoA Isotetradecanoyl-CoA + Diphosphate in the cytoplasm. fatty-acid--CoA ligase (ISO14) (EC 6.2.1.3), encoded by Proteus_mirabilis_AOUC_001__.RAST.CDS.2004 or Proteus_mirabilis_AOUC_001__.RAST.CDS.454 or Proteus_mirabilis_AOUC_001__.RAST.CDS.885.
- ATP + CoA + Fatty acid (Iso-C15:0) ⇌ AMP + fa3coa,Iso-C15:0 CoA Isopentadecanoyl-CoA + Diphosphate in the cytoplasm. fatty-acid--CoA ligase (ISO15) (EC 6.2.1.3), encoded by Proteus_mirabilis_AOUC_001__.RAST.CDS.885 or Proteus_mirabilis_AOUC_001__.RAST.CDS.2004 or Proteus_mirabilis_AOUC_001__.RAST.CDS.454.
- ATP + CoA + Fatty acid (iso-C16:0) ⇌ AMP + fa6coa,Iso-C16:0 CoA Isohexadecanoyl-CoA + Diphosphate in the cytoplasm. fatty-acid--CoA ligase (ISO16) (EC 6.2.1.3), encoded by Proteus_mirabilis_AOUC_001__.RAST.CDS.885 or Proteus_mirabilis_AOUC_001__.RAST.CDS.454 or Proteus_mirabilis_AOUC_001__.RAST.CDS.2004.
- ATP + CoA + Fatty acid (Iso-C17:0) ⇌ AMP + fa11coa, Iso-C17:0 CoA Isoheptadecanoyl-CoA + Diphosphate in the cytoplasm. fatty-acid--CoA ligase (ISO17) (EC 6.2.1.3), encoded by Proteus_mirabilis_AOUC_001__.RAST.CDS.885 or Proteus_mirabilis_AOUC_001__.RAST.CDS.454 or Proteus_mirabilis_AOUC_001__.RAST.CDS.2004.
- Acetoacetyl-CoA + H+ + NADH ⇌ (S)-3-hydroxybutanoyl-CoA(4-) + NAD+ in the cytoplasm. 3-hydroxyacyl-CoA dehydrogenase (acetoacetyl-CoA) (EC 1.1.1.35), encoded by (Proteus_mirabilis_AOUC_001__.RAST.CDS.3517 or Proteus_mirabilis_AOUC_001__.RAST.CDS.1225) and unknown gene.
- (S)-3-hydroxybutanoyl-CoA(4-) ⇌ crotonoyl-CoA(4-) + H2O in the cytoplasm. 3-hydroxyacyl-CoA dehydratase (3-hydroxybutanoyl-CoA) (EC 4.2.1.17), encoded by Proteus_mirabilis_AOUC_001__.RAST.CDS.1225 or Proteus_mirabilis_AOUC_001__.RAST.CDS.3517.
- 3-Oxohexanoyl-CoA + H+ + NADH ⇌ (S)-3-Hydroxyhexanoyl-CoA + NAD+ in the cytoplasm. 3-hydroxyacyl-CoA dehydrogenase (3-oxohexanoyl-CoA) (EC 1.1.1.35), encoded by unknown gene and (Proteus_mirabilis_AOUC_001__.RAST.CDS.1225 or Proteus_mirabilis_AOUC_001__.RAST.CDS.3517).
- 3-Oxooctanoyl-CoA + H+ + NADH ⇌ (S)-3-Hydroxyoctanoyl-CoA + NAD+ in the cytoplasm. 3-hydroxyacyl-CoA dehydrogenase (3-oxooctanoyl-CoA) (EC 1.1.1.35), encoded by unknown gene and (Proteus_mirabilis_AOUC_001__.RAST.CDS.3517 or Proteus_mirabilis_AOUC_001__.RAST.CDS.1225).
- (S)-3-Hydroxyoctanoyl-CoA ⇌ H2O + trans-Oct-2-enoyl-CoA in the cytoplasm. 3-hydroxyacyl-CoA dehydratase (3-hydroxyoctanoyl-CoA) (EC 4.2.1.17), encoded by Proteus_mirabilis_AOUC_001__.RAST.CDS.3517 or Proteus_mirabilis_AOUC_001__.RAST.CDS.1225.
- 3-Oxodecanoyl-CoA + H+ + NADH ⇌ (S)-3-Hydroxydecanoyl-CoA + NAD+ in the cytoplasm. 3-hydroxyacyl-CoA dehydrogenase (3-oxodecanoyl-CoA) (EC 1.1.1.35), encoded by unknown gene and (Proteus_mirabilis_AOUC_001__.RAST.CDS.3517 or Proteus_mirabilis_AOUC_001__.RAST.CDS.1225).
- (S)-3-Hydroxydecanoyl-CoA ⇌ trans-Dec-2-enoyl-CoA + H2O in the cytoplasm. 3-hydroxyacyl-CoA dehydratase (3-hydroxydecanoyl-CoA) (EC 4.2.1.17), encoded by Proteus_mirabilis_AOUC_001__.RAST.CDS.1225 or Proteus_mirabilis_AOUC_001__.RAST.CDS.3517.
- 3-Oxododecanoyl-CoA + H+ + NADH ⇌ (S)-3-Hydroxydodecanoyl-CoA + NAD+ in the cytoplasm. 3-hydroxyacyl-CoA dehydrogenase (3-oxododecanoyl-CoA) (EC 1.1.1.35), encoded by (Proteus_mirabilis_AOUC_001__.RAST.CDS.1225 or Proteus_mirabilis_AOUC_001__.RAST.CDS.3517) and unknown gene.
- (S)-3-Hydroxydodecanoyl-CoA ⇌ trans-Dodec-2-enoyl-CoA + H2O in the cytoplasm. 3-hydroxyacyl-CoA dehydratase (3-hydroxydodecanoyl-CoA) (EC 4.2.1.17), encoded by Proteus_mirabilis_AOUC_001__.RAST.CDS.3517 or Proteus_mirabilis_AOUC_001__.RAST.CDS.1225.
- 3-Oxotetradecanoyl-CoA + H+ + NADH ⇌ (S)-3-Hydroxytetradecanoyl-CoA + NAD+ in the cytoplasm. 3-hydroxyacyl-CoA dehydrogenase (3-oxotetradecanoyl-CoA) (EC 1.1.1.35), encoded by unknown gene and (Proteus_mirabilis_AOUC_001__.RAST.CDS.1225 or Proteus_mirabilis_AOUC_001__.RAST.CDS.3517).
- (S)-3-Hydroxytetradecanoyl-CoA ⇌ H2O + trans-Tetradec-2-enoyl-CoA in the cytoplasm. 3-hydroxyacyl-CoA dehydratase (3-hydroxytetradecanoyl-CoA) (EC 4.2.1.17), encoded by Proteus_mirabilis_AOUC_001__.RAST.CDS.3517 or Proteus_mirabilis_AOUC_001__.RAST.CDS.1225.
- 3-oxopalmitoyl-CoA(4-) + H+ + NADH ⇌ (S)-3-Hydroxyhexadecanoyl-CoA + NAD+ in the cytoplasm. 3-hydroxyacyl-CoA dehydrogenase (3-oxohexadecanoyl-CoA) (EC 1.1.1.35), encoded by unknown gene and (Proteus_mirabilis_AOUC_001__.RAST.CDS.3517 or Proteus_mirabilis_AOUC_001__.RAST.CDS.1225).
- (S)-3-Hydroxyhexadecanoyl-CoA ⇌ H2O + trans-Hexadec-2-enoyl-CoA in the cytoplasm. 3-hydroxyacyl-CoA dehydratase (3-hydroxyhexadecanoyl-CoA) (EC 4.2.1.17), encoded by Proteus_mirabilis_AOUC_001__.RAST.CDS.3517 or Proteus_mirabilis_AOUC_001__.RAST.CDS.1225.
- (3S)-3-Hydroxyadipyl-CoA + NAD+ → H+ + NADH + 3-Oxoadipyl-CoA in the cytoplasm. 3-hydroxyadipyl-CoA dehydrogenase (NADH) (EC 1.1.1.35), encoded by (Proteus_mirabilis_AOUC_001__.RAST.CDS.1225 or Proteus_mirabilis_AOUC_001__.RAST.CDS.3517) and unknown gene.

Genes: Proteus_mirabilis_AOUC_001__.RAST.CDS.2271, Proteus_mirabilis_AOUC_001__.RAST.CDS.3832, Proteus_mirabilis_AOUC_001__.RAST.CDS.190, Proteus_mirabilis_AOUC_001__.RAST.CDS.2273, Proteus_mirabilis_AOUC_001__.RAST.CDS.194, Proteus_mirabilis_AOUC_001__.RAST.CDS.2269, Proteus_mirabilis_AOUC_001__.RAST.CDS.1237, Proteus_mirabilis_AOUC_001__.RAST.CDS.1760, Proteus_mirabilis_AOUC_001__.RAST.CDS.1225, Proteus_mirabilis_AOUC_001__.RAST.CDS.3517, Proteus_mirabilis_AOUC_001__.RAST.CDS.885, Proteus_mirabilis_AOUC_001__.RAST.CDS.2004, Proteus_mirabilis_AOUC_001__.RAST.CDS.454